Pantothenate and CoA biosynthesis - Spirosoma endbachense
KEGG pathway senf00770
Organism: Spirosoma endbachense (Prokaryotes > Bacteria > Bacteroidota > Spirosoma)
Projected from a reference pathway through KEGG orthologs, so not all of it need apply to this organism.
Class: Metabolism > Metabolism of cofactors and vitamins

## Pantothenate biosynthesis, valine/L-aspartate => pantothenate (module M00119, complete in this genome)
Step 1: L-Valine <=> 3-Methyl-2-oxobutanoic acid. L-Valine + 2-Oxoglutarate <=> 3-Methyl-2-oxobutanoic acid + L-Glutamate (R01214, EC 2.6.1.42). Catalysed by branched-chain amino acid aminotransferase: GJR95_03300, GJR95_30540, GJR95_34695.
Step 2: 3-Methyl-2-oxobutanoic acid => 2-Dehydropantoate. 5,10-Methylenetetrahydrofolate + 3-Methyl-2-oxobutanoic acid + H2O <=> Tetrahydrofolate + 2-Dehydropantoate (R01226, EC 2.1.2.11). Catalysed by 3-methyl-2-oxobutanoate hydroxymethyltransferase: panB (GJR95_26700).
Step 3: 2-Dehydropantoate <=> (R)-Pantoate. (R)-Pantoate + NADP+ <=> 2-Dehydropantoate + NADPH + H+ (R02472, EC 1.1.1.169). Catalysed by 2-dehydropantoate 2-reductase: GJR95_16105.
Step 4: New starting compound: L-Aspartate => beta-Alanine. L-Aspartate <=> beta-Alanine + CO2 (R00489, EC 4.1.1.11). Catalysed by aspartate 1-decarboxylase: GJR95_21315.
Step 5: (R)-Pantoate + beta-Alanine => Pantothenate. ATP + (R)-Pantoate + beta-Alanine <=> AMP + Diphosphate + Pantothenate (R02473, EC 6.3.2.1). Catalysed by pantoate--beta-alanine ligase: GJR95_33605.

## Coenzyme A biosynthesis, pantothenate => CoA (module M00120, complete in this genome)
Step 1: Pantothenate => D-4'-Phosphopantothenate. ATP + Pantothenate <=> ADP + D-4'-Phosphopantothenate (R03018, EC 2.7.1.33). Catalysed by type III pantothenate kinase: GJR95_06465, GJR95_09625.
Step 2: D-4'-Phosphopantothenate => (R)-4'-Phosphopantothenoyl-L-cysteine. CTP + D-4'-Phosphopantothenate + L-Cysteine <=> CMP + Diphosphate + (R)-4'-Phosphopantothenoyl-L-cysteine (R04231, EC 6.3.2.5). Catalysed by phosphopantothenoylcysteine decarboxylase / phosphopantothenate---cysteine ligase: coaBC (GJR95_06415), GJR95_34360.
Step 3: (R)-4'-Phosphopantothenoyl-L-cysteine => Pantetheine 4'-phosphate. (R)-4'-Phosphopantothenoyl-L-cysteine <=> Pantetheine 4'-phosphate + CO2 (R03269, EC 4.1.1.36). Catalysed by phosphopantothenoylcysteine decarboxylase / phosphopantothenate---cysteine ligase: coaBC, GJR95_34360.
Step 4: Pantetheine 4'-phosphate <=> Dephospho-CoA. ATP + Pantetheine 4'-phosphate <=> Diphosphate + Dephospho-CoA (R03035, EC 2.7.7.3). Catalysed by pantetheine-phosphate adenylyltransferase: coaD (GJR95_18175).
Step 5: Dephospho-CoA => CoA. ATP + Dephospho-CoA <=> ADP + CoA (R00130, EC 2.7.1.24). Catalysed by dephospho-CoA kinase: coaE (GJR95_29310).

## Pyrimidine degradation, uracil => beta-alanine, thymine => 3-aminoisobutanoate (module M00046, complete in this genome)
Step 1: Uracil <=> 5,6-Dihydrouracil. 5,6-Dihydrouracil + NAD+ <=> Uracil + NADH + H+ (R00977, EC 1.3.1.1). Catalysed by dihydropyrimidine dehydrogenase (NAD+) subunit PreT: GJR95_03840; dihydropyrimidine dehydrogenase (NAD+) subunit PreA: preA (GJR95_03835).
Step 2: 5,6-Dihydrouracil => 3-Ureidopropionate. 5,6-Dihydrouracil + H2O <=> 3-Ureidopropionate (R02269, EC 3.5.2.2). Catalysed by dihydropyrimidinase: hydA (GJR95_03850).
Step 3: 3-Ureidopropionate => beta-Alanine. 3-Ureidopropionate + H2O <=> beta-Alanine + CO2 + Ammonia (R00905, EC 3.5.1.6). Catalysed by beta-ureidopropionase: GJR95_03845; beta-ureidopropionase / N-carbamoyl-L-amino-acid hydrolase: GJR95_34180.
Step 4: New starting compound: Thymine => (R)-5,6-Dihydrothymine. (R)-5,6-Dihydrothymine + NAD+ <=> Thymine + NADH + H+ (R11026, EC 1.3.1.1). Catalysed by dihydropyrimidine dehydrogenase (NAD+) subunit PreT: GJR95_03840; dihydropyrimidine dehydrogenase (NAD+) subunit PreA: preA.
Step 5: (R)-5,6-Dihydrothymine => (R)-3-Ureidoisobutyrate. (R)-5,6-Dihydrothymine + H2O <=> (R)-3-Ureidoisobutyrate (R03055, EC 3.5.2.2). Catalysed by dihydropyrimidinase: hydA.
Step 6: (R)-3-Ureidoisobutyrate => (R)-3-Amino-2-methylpropanoate. (R)-3-Ureidoisobutyrate + H2O <=> (R)-3-Amino-2-methylpropanoate + CO2 + Ammonia (R04666, EC 3.5.1.6). Catalysed by beta-ureidopropionase: GJR95_03845; beta-ureidopropionase / N-carbamoyl-L-amino-acid hydrolase: GJR95_34180.

## Further reactions
- 3-Aminopropanal => beta-Alanine. 3-Aminopropanal + NAD+ + H2O <=> beta-Alanine + NADH + H+ (R00904, EC 1.2.1.3). Catalysed by aldehyde dehydrogenase (NAD+): GJR95_06730, GJR95_12265.
- CoA + Apo-[acyl-carrier protein] => Acyl-carrier protein + Adenosine 3',5'-bisphosphate. CoA + Apo-[acyl-carrier protein] <=> Adenosine 3',5'-bisphosphate + Acyl-carrier protein (R01625, EC 2.7.8.-). Catalysed by 4'-phosphopantetheinyl transferase: GJR95_14865, GJR95_16855.
- Acyl-carrier protein => Pantetheine 4'-phosphate + Apo-[acyl-carrier protein]. Acyl-carrier protein + H2O <=> Pantetheine 4'-phosphate + Apo-[acyl-carrier protein] (R01623, EC 3.1.4.14). Catalysed by acyl carrier protein phosphodiesterase: GJR95_01850.
- Pyruvate => (S)-2-Acetolactate. (S)-2-Acetolactate + CO2 <=> 2 Pyruvate (R00226, EC 2.2.1.6). Catalysed by acetolactate synthase I/II/III large subunit: ilvB (GJR95_11365); acetolactate synthase I/III small subunit: ilvN (GJR95_11370).
- (S)-2-Acetolactate => (R)-2,3-Dihydroxy-3-methylbutanoate. (R)-2,3-Dihydroxy-3-methylbutanoate + NADP+ <=> (S)-2-Acetolactate + NADPH + H+ (R04439, EC 1.1.1.86). Catalysed by ketol-acid reductoisomerase: ilvC (GJR95_11375).
- (R)-2,3-Dihydroxy-3-methylbutanoate => 3-Methyl-2-oxobutanoic acid. (R)-2,3-Dihydroxy-3-methylbutanoate <=> 3-Methyl-2-oxobutanoic acid + H2O (R04441, EC 4.2.1.9). Catalysed by dihydroxy-acid dehydratase: ilvD (GJR95_11360).
- Pantetheine => Pantetheine 4'-phosphate. ATP + Pantetheine <=> ADP + Pantetheine 4'-phosphate (R02971, EC 2.7.1.33). Catalysed by type III pantothenate kinase: GJR95_06465, GJR95_09625.
- N-((R)-Pantothenoyl)-L-cysteine => (R)-4'-Phosphopantothenoyl-L-cysteine. ATP + N-((R)-Pantothenoyl)-L-cysteine <=> ADP + (R)-4'-Phosphopantothenoyl-L-cysteine (R04391, EC 2.7.1.33). Catalysed by type III pantothenate kinase: GJR95_06465, GJR95_09625.

## Modules complete in this genome
- Valine/isoleucine biosynthesis, pyruvate => valine / 2-oxobutanoate => isoleucine (M00019)
- Pyrimidine degradation, uracil => beta-alanine, thymine => 3-aminoisobutanoate (M00046)
- Pantothenate biosynthesis, valine/L-aspartate => pantothenate (M00119)
- Coenzyme A biosynthesis, pantothenate => CoA (M00120)
